One subsystem of Gut microbiome atlas model msp_0973, a genome-scale metabolic model of unclassified Erysipelotrichaceae (metagenomic species pangenome msp_0973): 13 reactions.
The model file names no subsystems; reactions are grouped by the subsystem or pathway that their identifiers have in BiGG, VMH, KEGG or MetaCyc, so a group may be only a fragment of its pathway.

reaction | equation | compartment | EC | gene rule | PMID
Glycerol:NAD+ oxidoreductase | NADH + H+ + Glycerone => NAD + Glycerol | cytosol | 1.1.1.6 | - | -
ATP:glycerol 3-phosphotransferase | ATP + Glycerol => ADP + Glycerol-3-phosphate | cytosol | 2.7.1.30 | - | -
acyl-CoA:sn-glycerol-3-phosphate 1-O-acyltransferase | Glycerol-3-phosphate + Acyl-CoA => CoA + 1-Acyl-sn-glycerol 3-phosphate | cytosol | 2.3.1.15 | - | -
1-acylglycerol-3-phosphate O-acyltransferase | 1-Acyl-sn-glycerol 3-phosphate + Acyl-CoA => CoA + 1,2-diacyl-sn-glycerol 3-phosphate | cytosol | 2.3.1.51 | - | -
Glycerol:NAD+ oxidoreductase | NADH + H+ + D-Glyceraldehyde => NAD + Glycerol | cytosol | 1.1.1.1, 1.1.1.2, 1.1.1.21, 1.1.1.72 | - | -
Glycerol:NADP+ oxidoreductase | NADPH + H+ + D-Glyceraldehyde => NADP + Glycerol | cytosol | 1.1.1.1, 1.1.1.2, 1.1.1.21, 1.1.1.72 | - | -
ATP:1,2-diacylglycerol 3-phosphotransferase | ATP + 1,2-Diacyl-sn-glycerol => ADP + 1,2-diacyl-sn-glycerol 3-phosphate | cytosol | 2.7.1.107 | - | -
1,2-Diacyl-sn-glycerol acylhydrolase | H2O + 1,2-Diacyl-sn-glycerol => Carboxylic acid + H+ + Glyceride | cytosol | 3.1.1.3, 3.1.1.79 | - | -
Glycerol-ester acylhydrolase | H2O + Glyceride => Carboxylic acid + H+ + Glycerol | cytosol | 3.1.1.23, 3.1.1.79 | - | -
UDPglucose:1,2-diacylglycerol 3-D-glucosyltransferase | UDP-glucose + 1,2-Diacyl-sn-glycerol <=> UDP + Glcbeta1->3acyl2Gro | cytosol | 2.4.1.157 | - | -
Diglucosyl diacylglycerol synthase | UDP-glucose + Glcbeta1->3acyl2Gro <=> UDP + Diglucosyl-diacylglycerol | cytosol | 2.4.1.- | - | -
UDP-sulfoquinovose:diacylglycerol alpha-D-sulfoquinovosyltransferase | UDP-6-sulfoquinovose + 1,2-Diacyl-sn-glycerol <=> UDP + SQDG | cytosol | 2.4.1.- | - | -
Digalactosyl-diacylglycerol galactohydrolase | H2O + DGDG => Galactose + MGDG | cytosol | 3.2.1.22 | - | -

Subsystem: Glycerolipid metabolism